Cobalamine/B12 biosynthesis in Kosakonia sacchari SP1

Genome GCF_000300455.3 (Gammaproteobacteria); 18 of 24 orthologous groups present.

- CysG, Uroporphyrinogen-III C-methyltransferase (COG0007; EC 2.1.1.107): C813_RS24705 (WP_017459859.1, 454 aa), C813_RS27400 (WP_017457707.1, 471 aa)
- CobF, Precorrin-2 methylase (COG2243; EC 2.1.1.130): C813_RS31535 (WP_017458429.1, 236 aa)
- CobJ, Precorrin-3B methylase (COG1010; EC 2.1.1.131): C813_RS31520 (WP_017458432.1, 241 aa)
- CobM, Precorrin-4 methylase (COG2875; EC 2.1.1.133;EC 2.1.1.271): C813_RS31510 (WP_017458434.1, 257 aa)
- CobK, Precorrin-6x reductase (COG2099; EC 1.3.1.54): C813_RS31525 (WP_017458431.1, 261 aa)
- CobL, Precorrin-6B methylase 1 (COG2241; EC 2.1.1.132): C813_RS31500 (WP_017458436.1, 201 aa)
- CobL, Precorrin-6B methylase 2 (COG2242; EC 2.1.1.132): C813_RS31505 (WP_017458435.1, 189 aa)
- CobH, Precorrin-8X methylmutase CbiC/CobH (COG2082; EC 5.4.99.61): C813_RS31490 (WP_017458438.1, 210 aa)
- CobB, Cobyrinic acid a,c-diamide synthase (COG1797; EC 6.3.5.9;EC6.3.5.11): C813_RS31480 (WP_017458440.1, 459 aa)
- BtuR, ATP:corrinoid adenosyltransferase (COG2109; EC 2.5.1.17): C813_RS33680 (WP_016495866.1, 196 aa)
- CobQ, Cobyric acid synthase (COG1492; EC 6.3.5.10): C813_RS31540 (WP_017458428.1, 507 aa)
- CbiB, Cobalamin biosynthesis protein CobD/CbiB (COG1270; EC 6.3.1.10): C813_RS31485 (WP_017458439.1, 318 aa)
- CobU, Adenosyl cobinamide kinase/adenosyl cobinamide phosphate guanylyltransferase (COG2087; EC 2.7.7.62;EC 2.7.1.156): C813_RS31545 (WP_017458427.1, 181 aa)
- CobS, Cobalamin synthase CobS (adenosylcobinamide-GDP ribazoletransferase) (COG0368; EC 2.7.8.26): C813_RS31550 (WP_017458426.1, 246 aa)
- CbiK, Cobalamin biosynthesis protein CbiK, Co2+ chelatase (COG4822; EC 4.99.1.3): C813_RS31530 (WP_017458430.1, 264 aa)
- CbiG, Cobalt-precorrin 5A hydrolase (COG2073; EC 3.7.1.12): C813_RS31515 (WP_017458433.1, 351 aa)
- CbiD, Cobalt-precorrin-5B methyltransferase (COG1903; EC 2.1.1.195): C813_RS31495 (WP_017458437.1, 379 aa)
- CobT, NaMN:DMB phosphoribosyltransferase (COG2038; EC 2.4.2.21): C813_RS31555 (WP_025263558.1, 352 aa)
Not found in this genome: CobN (COG1429), CobT2 (COG4547), PduO (COG2096), CobY (COG2266), SirB (COG2138), CbiZ (COG1865)
